# Protein biosynthesis > ribosome biogenesis > small ribosomal subunit (SSU) > SSU processome > pre-40S ribosomal subunit nuclear assembly > assembly factor (UTP11)

Organism: Citrus clementina
Source: MapMan bin assignment (PLAZA 5.0)

Genes assigned to this bin (2):
- LOC18038808 (probable U3 small nucleolar RNA-associated protein 11)
- LOC18055890 (probable U3 small nucleolar RNA-associated protein 11)

Identifier: 17.1.3.2.1.12
Parent bin: Protein biosynthesis > ribosome biogenesis > small ribosomal subunit (SSU) > SSU processome > pre-40S ribosomal subunit nuclear assembly
